MapMan bin: Protein modification > cysteine disulfide formation > chloroplast > protein disulfide isomerase (LQY1)
Species: Amborella trichopoda
Database: MapMan bin assignment (PLAZA 5.0)
Identifier: 18.12.2.2
Parent bin: Protein modification > cysteine disulfide formation > chloroplast

Genes assigned to this bin (1):
- ATR0912G003
